D-gluconate degradation in Scytalopus superciliaris

Class: Carbohydrate acid metabolism. Proteins placed by automatic annotation (unreviewed entries).

Member: gluconokinase (EC 2.7.1.12). Genes: Idnk (SCYSUP_R01478, A0A7L1YNY2)
  D-gluconate + ATP = 6-phospho-D-gluconate + ADP + H(+) [RHEA:19433]
